Folate Metabolism in Chloroflexus aurantiacus J 10 fl
Subsystem of EMBL GEMs Chloroflexus aurantiacus J 10 fl, a genome-scale metabolic model of Chloroflexus aurantiacus J 10 fl. It holds 10 reactions and 10 genes.
The model file names no subsystems; reactions are grouped by the subsystem or pathway that their identifiers have in BiGG, VMH, KEGG or MetaCyc, so a group may be only a fragment of its pathway.

reaction | equation | compartment | EC | gene rule | PMID
AKP1: Alkaline phosphatase  Dihydroneopterin | 2-Amino-4-hydroxy-6-(erythro-1,2,3-trihydroxypropyl)dihydropteridine triphosphate + 3 H2O → Dihydroneopterin + 2 H+ + 3 Phosphate | cytosol | 3.1.3.1 | YP_001636131.1 | -
FTHFLi: Formate-tetrahydrofolate ligase | ATP + Formate + 5,6,7,8-Tetrahydrofolate → 10-Formyltetrahydrofolate + ADP + Phosphate | cytosol | 6.3.4.3 | YP_001636229.1 | -
MTHFC: Methenyltetrahydrofolate cyclohydrolase | H2O + 5,10-Methenyltetrahydrofolate ⇌ 10-Formyltetrahydrofolate + H+ | cytosol | 3.5.4.9 | YP_001636229.1 or YP_001636857.1 or YP_001636858.1 | -
GCALDD: Glycolaldehyde dehydrogenase | Glycolaldehyde + H2O + NAD+ → Glycolate + 2 H+ + NADH | cytosol | 1.2.1.21 | YP_001636911.1 | -
GLYCL: Glycine Cleavage System | Glycine + NAD+ + 5,6,7,8-Tetrahydrofolate → CO2 + 5,10-Methylenetetrahydrofolate + NADH + Ammonium | cytosol | 2.1.2.10 | YP_001637071.1 | -
MTHFD: Methylenetetrahydrofolate dehydrogenase (NADP) | 5,10-Methylenetetrahydrofolate + NADP+ ⇌ 5,10-Methenyltetrahydrofolate + NADPH | cytosol | 1.5.1.5 | YP_001636858.1 | -
THFAT: Tetrahydrofolate aminomethyltransferase | H2O + 5,10-Methenyltetrahydrofolate → 5-Formyltetrahydrofolate + H+ | cytosol | 2.1.2.10 | YP_001636138.1 | -
FOMETRi: Aminomethyltransferase | 5-Formyltetrahydrofolate + H+ → H2O + 5,10-Methenyltetrahydrofolate | cytosol | 2.1.2.10 | YP_001637070.1 | -
FTHFCL: 5 formethyltetrahydrofolate cyclo ligase | 5-Formyltetrahydrofolate + ATP → ADP + 5,10-Methenyltetrahydrofolate + Phosphate | cytosol | 6.3.3.2 | YP_001636078.1 | -
MTHFR3: 5 10 methylenetetrahydrofolatereductase  NADPH | 2 H+ + 5,10-Methylenetetrahydrofolate + NADPH → 5-Methyltetrahydrofolate + NADP+ | cytosol | 1.5.1.20 | YP_001635074.1 | -